A KEGG organism pathway
Organism: Dipodomys merriami (Merriam's kangaroo rat) (Eukaryotes > Animals > Mammals > Rodents)
Projected from a reference pathway through KEGG orthologs, so not all of it need apply to this organism.
Only part of this genome's gene assignments is listed here.

## Interactions and regulation (reference wiring, genes placed by orthology)
* Key: -> activation, -| inhibition, => induced expression, =| repressed expression, --- binding, -+- dissociation, ..> indirect effect, -/- lost interaction, ... state change.
* Ethanol -| Grin1 group (Grin1, Grin2a, Grin2c, Grin2d, Grin3a, Grin3b)
* Hdac1 group (Hdac1, Hdac2, Hdac3, Hdac4, Hdac5, Hdac6, Hdac7, Hdac8, Hdac9, Hdac10) --- the complex of H2ac25 group (H2ac25, H2ac12, H2al3, 138807791 [H2A], 138810786 [H2A], 138827456 [H2A], 138827847 [H2A]) + 138828341 [H2B]/138828374 [H2B]
* Dopamine -> Drd2; Drd1
* Drd2 -> Gnai1 group (Gnai1, Gnai2, Gnai3, Gnao1, Gnb1, Gnb2, Gnb5, Gng4, Gng10, Gng11, Gng13, Gngt1, Gngt2, 138807589 [GNG7], 138831576 [GNG10], 138808824 [GNG12], 138817657 [GNG12], 138825294 [GNG13])
* Gnai1 group -> Adcy5
* Adcy5 -> 3',5'-Cyclic AMP
* 3',5'-Cyclic AMP -> Prkaca/Prkacb
* Prkaca/Prkacb -> Creb1 group (Creb1, Atf2, Atf4, Creb3l1, Creb5, Atf6b, 138813915 [CREB3], 138818604 [CREB3], 138828925 [CREB3]) (phosphorylation)
* Creb1 group => Crh; Npy; Bdnf
* Bdnf -> Ntrk2
* Ethanol -| Slc29a3 group (Slc29a3, Slc29a1, 138818821 [SLC29A1_2_3], 138824341 [SLC29A1_2_3])
* Adenosine -> Adora2a/Adora2b
* Sos1/Sos2 -> Hras group (Hras, Kras, Nras, 138818570 [HRAS])
* Hras group -> Araf/Braf/138824822 [RAF1]
* Araf/Braf/138824822 [RAF1] -> Map2k1 (phosphorylation)
* Map2k1 -> Mapk1/138841723 [ERK] (phosphorylation)
* Mapk1/138841723 [ERK] => Pdyn (indirect effect)
* Calml5 group (Calml5, Calm2, Calm1, 138812888 [CALM]) -> Camkk1/138840932 [CAMKK2]; Hras group
* Mapk1/138841723 [ERK] -> Creb1 group (indirect effect)
* Camkk1/138840932 [CAMKK2] -> Camk4
* Camk4 -> Creb1 group (phosphorylation)
* Pkia -| Prkaca/Prkacb
* Prkaca/Prkacb -> Ppp1r1b; Grin1 group (phosphorylation)
* Ppp1r1b -| 138818825 [PPP1C]
* 138818825 [PPP1C] -| Grin1 group (dephosphorylation)

## Genes
* Maob (138840394): monoamine oxidase [K00274; EC 1.4.3.4]
* 138840395: monoamine oxidase [K00274; EC 1.4.3.4]
* Th (138818674): tyrosine 3-monooxygenase [K00501; EC 1.14.16.2]
* Camkk1 (138813334): calcium/calmodulin-dependent protein kinase kinase 1 [K00908; EC 2.7.11.17]
* Ddc (138809451): aromatic-L-amino-acid/L-tryptophan decarboxylase [K01593; EC 4.1.1.28, 4.1.1.105]
* Calml5 (138806203): calmodulin-like protein 5 [K02183]
* 138812888: calmodulin-1 [K02183]
* Calm2 (138829260): calmodulin-2 isoform X1 [K02183]
* Calm1 (138831492): calmodulin-1 [K02183]
* Hras (138813003): GTPase HRas [K02833]
* 138818570: GTPase HRas [K02833]
* Sos1 (138829216): son of sevenless [K03099]
* Sos2 (138830886): son of sevenless [K03099]
* Drd1 (138837612): dopamine receptor D1 [K04144]
* Drd2 (138838778): dopamine receptor D2 [K04145]
* Adora2a (138808494): adenosine receptor A2a [K04266]
* Adora2b (138830840): adenosine receptor A2b [K04267]
* Prkaca (138813751): protein kinase A [K04345; EC 2.7.11.11]
* Prkacb (138817048): protein kinase A [K04345; EC 2.7.11.11]
* 138808824: putative guanine nucleotide-binding protein G(I)/G(S)/G(O) subunit gamma-14 [K04347]
* 138817657: putative guanine nucleotide-binding protein G(I)/G(S)/G(O) subunit gamma-14 [K04347]
* Bdnf (138834028): (RefSeq) brain-derived neurotrophic factor isoform X1 [K04355]
* Ntrk2 (138836866): neurotrophic tyrosine kinase receptor type 2 [K04360; EC 2.7.10.1]
* Grb2 (138807343): growth factor receptor-bound protein 2 [K04364]
* Braf (138809860): B-Raf proto-oncogene serine/threonine-protein kinase [K04365; EC 2.7.11.1]
* 138824822: RAF proto-oncogene serine/threonine-protein kinase isoform X1 [K04366; EC 2.7.11.1]
* Map2k1 (138808865): mitogen-activated protein kinase kinase 1 [K04368; EC 2.7.12.2]
* Mapk1 (138808266): mitogen-activated protein kinase 1 [K04371; EC 2.7.11.24]
* 138841723: mitogen-activated protein kinase 3 [K04371; EC 2.7.11.24]
* Atf4 (138811766): cyclic AMP-dependent transcription factor ATF-4 [K04374]
* Atf2 (138825901): cyclic AMP-dependent transcription factor ATF-2 [K04450]
* Gnao1 (138806908): guanine nucleotide-binding protein G(o) subunit alpha [K04534]
* Gnb1 (138838063): guanine nucleotide-binding protein G(I)/G(S)/G(T) subunit beta-1 [K04536]
* Gnb2 (138804808): guanine nucleotide-binding protein G(I)/G(S)/G(T) subunit beta-2 [K04537]
* Gnb5 (138808994): guanine nucleotide-binding protein subunit beta-5 [K04539]
* Gng4 (138810809): guanine nucleotide-binding protein G(I)/G(S)/G(O) subunit gamma-4 [K04541]
* 138807589: guanine nucleotide-binding protein G(I)/G(S)/G(O) subunit gamma-7 [K04543]
* Gng10 (138819993): guanine nucleotide-binding protein G(I)/G(S)/G(O) subunit gamma-10 [K04545]
* 138831576: guanine nucleotide-binding protein G(I)/G(S)/G(O) subunit gamma-10 [K04545]
* Gng11 (138809686): guanine nucleotide-binding protein G(I)/G(S)/G(O) subunit gamma-11 [K04546]
* 138825294: guanine nucleotide-binding protein G(I)/G(S)/G(O) subunit gamma-13 [K04547]
* Gng13 (138825300): guanine nucleotide-binding protein G(I)/G(S)/G(O) subunit gamma-13 [K04547]
* Gngt1 (138810096): guanine nucleotide-binding protein G(T) subunit gamma-T1 [K04548]
* Gngt2 (138831136): guanine nucleotide-binding protein G(I)/G(S)/G(O) subunit gamma-T2 [K04549]
* Gnai1 (138809620): guanine nucleotide-binding protein G(i) subunit alpha [K04630]
* Gnai2 (138815926): guanine nucleotide-binding protein G(i) subunit alpha [K04630]
* Gnai3 (138816459): guanine nucleotide-binding protein G(i) subunit alpha [K04630]
* Slc6a3 (138841453): (RefSeq) sodium-dependent dopamine transporter [K05036]
* Grin1 (138822340): glutamate receptor ionotropic, NMDA 1 [K05208]
* Grin2a (138814544): glutamate receptor ionotropic, NMDA 2A [K05209]
* Grin2c (138807363): glutamate receptor ionotropic, NMDA 2C [K05211]
* Grin2d (138812838): glutamate receptor ionotropic, NMDA 2D [K05212]
* Grin3a (138819431): glutamate receptor ionotropic, NMDA 3A [K05213]
* Grin3b (138817839): glutamate receptor ionotropic, NMDA 3B [K05214]
* Npy (138810047): (RefSeq) pro-neuropeptide Y [K05232]
* Crh (138806250): (RefSeq) corticoliberin [K05256]
* Camk4 (138837350): calcium/calmodulin-dependent protein kinase IV [K05869; EC 2.7.11.17]
* Creb1 (138824599): cyclic AMP-responsive element-binding protein 1 [K05870]
* Hdac1 (138818026): histone deacetylase 1/2 [K06067; EC 3.5.1.98]
* Hdac2 (138828676): histone deacetylase 1/2 [K06067; EC 3.5.1.98]
* 138818825: serine/threonine-protein phosphatase PP1-alpha catalytic subunit [K06269; EC 3.1.3.16]
* 138840932: calcium/calmodulin-dependent protein kinase kinase 2 isoform X1 [K07359; EC 2.7.11.17]
* Kras (138820008): GTPase KRas [K07827]
* Nras (138816569): GTPase NRas [K07828]
* Adcy5 (138832291): adenylate cyclase 5 [K08045; EC 4.6.1.1]
* Slc18a2 (138803909): (RefSeq) synaptic vesicular amine transporter [K08155]
* Slc18a1 (138823061): (RefSeq) chromaffin granule amine transporter [K08155]
* Araf (138840378): A-Raf proto-oncogene serine/threonine-protein kinase [K08845; EC 2.7.11.1]
* Creb5 (138810039): cyclic AMP-responsive element-binding protein 5 [K09047]
* 138813915: cyclic AMP-responsive element-binding protein 3-like protein 3 isoform X1 [K09048]
* 138818604: cyclic AMP-responsive element-binding protein 3-like isoform X1 [K09048]
* 138828925: cyclic AMP-responsive element-binding protein 3-like isoform X1 [K09048]
* Creb3l1 (138833942): cyclic AMP-responsive element-binding protein 3-like protein 1 isoform X1 [K09048]
* Atf6b (138828211): cyclic AMP-dependent transcription factor ATF-6 beta [K09049]
* 138807791: core histone macro-H2A.1 isoform X1 [K11251]
* H2ac25 (138808126): histone H2A type 3 [K11251]
* 138810786: histone H2AX [K11251]
* 138827456: histone H2A type 2-A [K11251]
* H2ac12 (138827829): histone H2A type 1-H [K11251]
* 138827847: histone H2A type 1-B [K11251]
* H2al3 (138839663): histone H2A-like 3 [K11251]
* 138828341: histone H2B type 1-C/E/F/G/I [K11252]
* 138828374: histone H2B type 1-B [K11252]
* 138827848: histone H3 [K11253]
* H3c1 (138827853): histone H3.1 [K11253]
* 138828372: histone H3 [K11253]
* 138804021: histone H4 [K11254]
* Hdac3 (138837445): histone deacetylase 3 [K11404; EC 3.5.1.98]
* Hdac8 (138840290): histone deacetylase 8 [K11405; EC 3.5.1.98]
* Hdac4 (138814669): histone deacetylase 4/5 [K11406; EC 3.5.1.98]
* Hdac5 (138830913): histone deacetylase 4/5 [K11406; EC 3.5.1.98]
* Hdac6 (138840362): histone deacetylase 6 [K11407; EC 3.5.1.98]
* Hdac7 (138840028): histone deacetylase 7 [K11408; EC 3.5.1.98]
* Hdac9 (138809528): histone deacetylase 9 [K11409; EC 3.5.1.98]
* 138818821: equilibrative nucleoside transporter 2 isoform X1 [K15014]
* 138824341: equilibrative nucleoside transporter 2-like isoform X1 [K15014]
* Slc29a3 (138825875): (RefSeq) equilibrative nucleoside transporter 3 isoform X1 [K15014]
* Slc29a1 (138828026): (RefSeq) equilibrative nucleoside transporter 1 isoform X1 [K15014]
* Ppp1r1b (138831062): protein phosphatase 1 regulatory subunit 1B [K15494]
* Pdyn (138817286): (RefSeq) proenkephalin-B isoform X1 [K15840]
* Pkia (138805799): cAMP-dependent protein kinase inhibitor alpha [K15985]
* Shc2 (138817867): SHC-transforming protein 2 [K17447]
* Shc3 (138834710): SHC-transforming protein 3 [K17448]
* Hdac10 (138811860): histone deacetylase 10 [K18671; EC 3.5.1.98]

Name of this pathway: Alcoholism - Dipodomys merriami (Merriam's kangaroo rat)
KEGG pathway dmer05034
Class: Human Diseases > Substance dependence
